Glycolate biosynthesis in Sphingopyxis terrae subsp. ummariensis

Class: Organic acid metabolism. Proteins placed by automatic annotation (unreviewed entries).

Sub-pathway: glycolate from 2-phosphoglycolate
Step 1 of 1: phosphoglycolate phosphatase (EC 3.1.3.18). Genes: SAMN06295984_0371 (A0A1Y6ECE2)
  2-phosphoglycolate + H2O = glycolate + phosphate [RHEA:14369]
